MapMan bin: Protein biosynthesis > translation initiation > mRNA loading > RNA-cap-binding factor (4EHP)
Species: Trochodendron aralioides
Database: MapMan bin assignment (PLAZA 5.0)
Identifier: 17.4.2.6
Parent bin: Protein biosynthesis > translation initiation > mRNA loading

Genes assigned to this bin (2):
- TAR633G0747
- TAR633G1535
